# Histidine metabolism - Neisseria chenwenguii
KEGG pathway nei00340
Organism: Neisseria chenwenguii (Prokaryotes > Bacteria > Betaproteobacteria > Neisseria)
Derived from the reference map by orthology, which does not show that the pathway is active here.
Class: Metabolism > Amino acid metabolism

Histidine biosynthesis, PRPP => histidine (module M00026, complete in this genome):
(1) 5-Phospho-alpha-D-ribose 1-diphosphate <=> 1-(5-Phospho-D-ribosyl)-ATP. 1-(5-Phospho-D-ribosyl)-ATP + Diphosphate <=> ATP + 5-Phospho-alpha-D-ribose 1-diphosphate (R01071, EC 2.4.2.17). Catalysed by ATP phosphoribosyltransferase: BG910_08410; ATP phosphoribosyltransferase regulatory subunit: BG910_02065.
(2) 1-(5-Phospho-D-ribosyl)-ATP => Phosphoribosyl-AMP. 1-(5-Phospho-D-ribosyl)-ATP + H2O <=> Phosphoribosyl-AMP + Diphosphate (R04035, EC 3.6.1.31). Catalysed by phosphoribosyl-ATP pyrophosphohydrolase: BG910_08350.
(3) Phosphoribosyl-AMP => 5-(5-Phospho-D-ribosylaminoformimino)-1-(5-phosphoribosyl)-imidazole-4-carboxamide. Phosphoribosyl-AMP + H2O <=> 5-(5-Phospho-D-ribosylaminoformimino)-1-(5-phosphoribosyl)-imidazole-4-carboxamide (R04037, EC 3.5.4.19). Catalysed by phosphoribosyl-AMP cyclohydrolase: BG910_08355.
(4) 5-(5-Phospho-D-ribosylaminoformimino)-1-(5-phosphoribosyl)-imidazole-4-carboxamide <=> N-(5'-Phospho-D-1'-ribulosylformimino)-5-amino-1-(5''-phospho-D-ribosyl)-4-imidazolecarboxamide (R04640, EC 5.3.1.16). Catalysed by phosphoribosylformimino-5-aminoimidazole carboxamide ribotide isomerase: hisA (BG910_08375).
(5) N-(5'-Phospho-D-1'-ribulosylformimino)-5-amino-1-(5''-phospho-D-ribosyl)-4-imidazolecarboxamide => D-erythro-1-(Imidazol-4-yl)glycerol 3-phosphate. N-(5'-Phospho-D-1'-ribulosylformimino)-5-amino-1-(5''-phospho-D-ribosyl)-4-imidazolecarboxamide + L-Glutamine <=> D-erythro-1-(Imidazol-4-yl)glycerol 3-phosphate + 1-(5'-Phosphoribosyl)-5-amino-4-imidazolecarboxamide + L-Glutamate (R04558, EC 4.3.2.10). Catalysed by imidazole glycerol-phosphate synthase subunit HisF: BG910_08360; imidazole glycerol-phosphate synthase subunit HisH: hisH (BG910_08380).
(6) D-erythro-1-(Imidazol-4-yl)glycerol 3-phosphate => 3-(Imidazol-4-yl)-2-oxopropyl phosphate. D-erythro-1-(Imidazol-4-yl)glycerol 3-phosphate <=> 3-(Imidazol-4-yl)-2-oxopropyl phosphate + H2O (R03457, EC 4.2.1.19). Catalysed by imidazoleglycerol-phosphate dehydratase: BG910_08485.
(7) 3-(Imidazol-4-yl)-2-oxopropyl phosphate <=> L-Histidinol phosphate. L-Histidinol phosphate + 2-Oxoglutarate <=> 3-(Imidazol-4-yl)-2-oxopropyl phosphate + L-Glutamate (R03243, EC 2.6.1.9). Catalysed by histidinol-phosphate aminotransferase: BG910_08490.
(8) L-Histidinol phosphate => L-Histidinol. Reaction R03013. No gene is listed for this step.
(9) L-Histidinol => L-Histidinal. L-Histidinol + NAD+ <=> L-Histidinal + NADH + H+ (R03012, EC 1.1.1.23). Catalysed by histidinol dehydrogenase: hisD (BG910_08395).
(10) L-Histidinal => L-Histidine. L-Histidinal + H2O + NAD+ <=> L-Histidine + NADH + H+ (R01163, EC 1.1.1.23). Catalysed by histidinol dehydrogenase: hisD.

Further reactions:
* Imidazole-4-acetaldehyde => Imidazole-4-acetate. Imidazole-4-acetaldehyde + NAD+ + H2O <=> Imidazole-4-acetate + NADH + H+ (R04065, EC 1.2.1.3). Catalysed by aldehyde dehydrogenase (NAD+): BG910_11380.

Compounds on the reference map, across all species:
L-Glutamate; 2-Oxoglutarate; L-Aspartate; 5-Phospho-alpha-D-ribose 1-diphosphate; L-Histidine; Carnosine; Histamine; N-Formimino-L-glutamate; Urocanate; L-Histidinol; N-Formyl-L-aspartate; N-Formyl-L-glutamate; L-Histidinol phosphate; N(pi)-Methyl-L-histidine; beta-Alanyl-N(pi)-methyl-L-histidine; 3-(Imidazol-4-yl)-2-oxopropyl phosphate; L-Histidinal; 1-(5-Phospho-D-ribosyl)-ATP; Phosphoribosyl-AMP; Imidazole-4-acetate; Imidazol-5-yl-pyruvate; N-Formimino-L-aspartate; 4-Imidazolone-5-propanoate; 1-(5-Phosphoribosyl)imidazole-4-acetate; D-erythro-1-(Imidazol-4-yl)glycerol 3-phosphate; 1-(5'-Phosphoribosyl)-5-amino-4-imidazolecarboxamide; 5-(5-Phospho-D-ribosylaminoformimino)-1-(5-phosphoribosyl)-imidazole-4-carboxamide; N-(5'-Phospho-D-1'-ribulosylformimino)-5-amino-1-(5''-phospho-D-ribosyl)-4-imidazolecarboxamide; N-Methylhistamine; Imidazole-4-acetaldehyde; (1-Ribosylimidazole)-4-acetate; 4-Imidazolone-5-acetate; 4-(beta-Acetylaminoethyl)imidazole; Hydantoin-5-propionate; Imidazole lactate; Ergothioneine; Thiourocanic acid; 4-Oxoglutaramate; Hercynine; Methylimidazole acetaldehyde; Methylimidazoleacetic acid; N-Carbamyl-L-glutamate; Isoglutamine; Formylisoglutamine; Dihydrourocanate; S-(Hercyn-2-yl)-L-cysteine S-oxide; gamma-L-Glutamyl-S-(hercyn-2-yl)-L-cysteine S-oxide

Modules complete in this genome:
* Histidine biosynthesis, PRPP => histidine (M00026)

Related pathways:
* Pentose phosphate pathway; Purine metabolism; Alanine, aspartate and glutamate metabolism
